# Photosynthesis > photophosphorylation > photosystem I > assembly and maintenance > assembly factor (PSA3)

Organism: Utricularia gibba
Source: MapMan bin assignment (PLAZA 5.0)

Genes assigned to this bin (1):
- unitig_88.g27777

Identifier: 1.1.4.3.8
Parent bin: Photosynthesis > photophosphorylation > photosystem I > assembly and maintenance
